# Protein translocation > nucleus > nucleocytoplasmic transport > nuclear pore complex (NPC) > inner ring > scaffold nucleoporin (NUP188)

Organism: Amborella trichopoda
Source: MapMan bin assignment (PLAZA 5.0)

Genes assigned to this bin (1):
- ATR0810G267

Identifier: 23.5.1.1.2.2
Parent bin: Protein translocation > nucleus > nucleocytoplasmic transport > nuclear pore complex (NPC) > inner ring
